A KEGG organism pathway
Organism: Phytobacter diazotrophicus (Prokaryotes > Bacteria > Enterobacteria > Phytobacter)
The steps and any description are KEGG's general ones. This genome's genes are matched to them by orthology.

[Interactions and regulation (reference wiring, genes placed by orthology)]
qseE activates glrR by phosphorylation.
glrR indirectly represses expression of HHA33_22540 [fusK] and HHA33_22535 [fusR].
luxS/HHA33_05540 [luxS] is linked to R-THMF (relation type not given).
R-THMF is linked to lsrR (relation type not given).
lsrR represses expression of lsrA, lsrB, lsrC, HHA33_05615 [lsrD], lsrF, lsrG, lsrK and lsrR.
HHA33_22540 [fusK] activates HHA33_22535 [fusR] by phosphorylation.
HHA33_14415 [rpfF] is linked to pdeR via cis-2-Dodecenoic acid.
pdeR acts indirectly on HHA33_09525 [bapA].
crp induces expression of zur.

[Genes]
HHA33_05540: S-ribosylhomocysteine lyase [K07173; EC 4.4.1.21]
luxS (HHA33_07870): S-ribosylhomocysteine lyase [K07173; EC 4.4.1.21]
hfq (HHA33_25605): RNA chaperone Hfq [K03666]
HHA33_14305: anthranilate synthase component 1 [K01657; EC 4.1.3.27]
aroF (HHA33_08165): 3-deoxy-7-phosphoheptulonate synthase AroF [K01626; EC 2.5.1.54]
aroH (HHA33_12945): 3-deoxy-7-phosphoheptulonate synthase AroH [K01626; EC 2.5.1.54]
aroG (HHA33_20010): 3-deoxy-7-phosphoheptulonate synthase AroG [K01626; EC 2.5.1.54]
HHA33_13625: PhzF family phenazine biosynthesis protein [K06998; EC 5.3.3.17]
qseE (HHA33_08475): two component system sensor histidine kinase QseE/GlrK [K07711; EC 2.7.13.3]
glrR (HHA33_08485): two-component system response regulator GlrR [K07715]
HHA33_13995: hypothetical protein [K02403]
flhD (HHA33_18460): flagellar transcriptional regulator FlhD [K02403]
flhC (HHA33_18455): flagellar transcriptional regulator FlhC [K02402]
kdpE (HHA33_20240): two-component system response regulator KdpE [K07667]
HHA33_22540: MASE1 sensor histidine kinase [K20263; EC 2.7.13.3]
HHA33_22535: response regulator transcription factor [K20264]
sdiA (HHA33_11840): transcriptional regulator SdiA [K07782]
lsrB (HHA33_05620): autoinducer 2 ABC transporter substrate-binding protein LsrB [K10555]
lsrC (HHA33_05610): autoinducer 2 ABC transporter permease LsrC [K10556]
HHA33_05615: autoinducer 2 import system permease LsrD [K10557]
lsrA (HHA33_05605): autoinducer 2 ABC transporter ATP-binding protein LsrA [K10558]
lsrK (HHA33_05595): autoinducer-2 kinase [K11216; EC 2.7.1.189]
lsrR (HHA33_05600): transcriptional regulator LsrR [K11531]
lsrF (HHA33_05625): 3-hydroxy-5-phosphonooxypentane-2,4-dione thiolase [K08321; EC 2.3.1.245]
lsrG (HHA33_05630): (4S)-4-hydroxy-5-phosphonooxypentane-2,3-dione isomerase [K11530; EC 5.3.1.32]
HHA33_14875: ABC transporter substrate-binding protein [K02055]
HHA33_16640: ABC transporter substrate-binding protein [K02055]
HHA33_14890: ABC transporter permease [K02053]
HHA33_16650: ABC transporter permease [K02053]
HHA33_16695: ABC transporter permease subunit [K02053]
HHA33_14885: ABC transporter permease [K02054]
HHA33_16645: ABC transporter permease [K02054]
HHA33_16700: sugar ABC transporter permease [K02054]
HHA33_14880: ABC transporter ATP-binding protein [K02052]
HHA33_16610: ABC transporter ATP-binding protein [K02052]
HHA33_16710: ABC transporter ATP-binding protein [K02052]
HHA33_03930: branched-chain amino acid ABC transporter substrate-binding protein [K01999]
livK (HHA33_03940): high-affinity branched-chain amino acid ABC transporter substrate-binding protein LivK [K01999]
HHA33_22660: ABC transporter substrate-binding protein [K01999]
livH (HHA33_03945): high-affinity branched-chain amino acid ABC transporter permease LivH [K01997]
HHA33_22665: branched-chain amino acid ABC transporter permease [K01997]
livM (HHA33_03950): branched chain amino acid ABC transporter permease LivM [K01998]
HHA33_22670: branched-chain amino acid ABC transporter permease [K01998]
livG (HHA33_03955): high-affinity branched-chain amino acid ABC transporter ATP-binding protein LivG [K01995]
HHA33_22675: ABC transporter ATP-binding protein [K01995]
livF (HHA33_03960): high-affinity branched-chain amino acid ABC transporter ATP-binding protein LivF [K01996]
HHA33_22680: ABC transporter ATP-binding protein [K01996]
HHA33_17010: N-acyl homoserine lactonase family protein [K13075; EC 3.1.1.81]
rcsA (HHA33_11665): transcriptional regulator RcsA [K07781]
HHA33_14415: crotonase/enoyl-CoA hydratase family protein [K13816]
pdeR (HHA33_14420): cyclic di-GMP phosphodiesterase [K14051; EC 3.1.4.52]
HHA33_09525: hypothetical protein [K20276]
fadD (HHA33_17910): long-chain-fatty-acid--CoA ligase FadD [K01897; EC 6.2.1.3]
crp (HHA33_04345): cAMP-activated global transcriptional regulator CRP [K10914]
zur (HHA33_00445): zinc uptake transcriptional repressor Zur [K09823]
ribA (HHA33_14370): GTP cyclohydrolase II [K01497; EC 3.5.4.25]
ribD (HHA33_22290): bifunctional diaminohydroxyphosphoribosylaminopyrimidine deaminase/5-amino-6-(5-phosphoribosylamino)uracil reductase RibD [K11752; EC 3.5.4.26, 1.1.1.193]
HHA33_14960: DMT family transporter [K09936]
HHA33_03660: efflux transporter outer membrane subunit [K18139]
HHA33_14645: efflux transporter outer membrane subunit [K18139]
HHA33_24805: efflux transporter outer membrane subunit [K18139]
HHA33_14540: oligopeptide ABC transporter substrate-binding protein OppA [K15580]
oppA (HHA33_16225): oligopeptide ABC transporter substrate-binding protein OppA [K15580]
HHA33_18800: oligopeptide ABC transporter substrate-binding protein OppA [K15580]
oppB (HHA33_16220): oligopeptide ABC transporter permease OppB [K15581]
oppC (HHA33_16215): oligopeptide ABC transporter permease OppC [K15582]
HHA33_16210: ABC transporter ATP-binding protein [K15583]
oppF (HHA33_16205): murein tripeptide/oligopeptide ABC transporter ATP binding protein OppF [K10823]
HHA33_18780: TIGR04028 family ABC transporter substrate-binding protein [K02035]
HHA33_20840: ABC transporter substrate-binding protein [K02035]
HHA33_18775: ABC transporter permease [K02033]
HHA33_20845: ABC transporter permease [K02033]
HHA33_18770: ABC transporter permease [K02034]
HHA33_20850: ABC transporter permease [K02034]
HHA33_18765: ABC transporter ATP-binding protein [K02031]
HHA33_20855: ABC transporter ATP-binding protein [K02031]
HHA33_20860: ABC transporter ATP-binding protein [K02032]
yidC (HHA33_02240): membrane protein insertase YidC [K03217]
secE (HHA33_00870): preprotein translocase subunit SecE [K03073]
secG (HHA33_05230): preprotein translocase subunit SecG [K03075]
secY (HHA33_04625): preprotein translocase subunit SecY [K03076]
yajC (HHA33_22330): preprotein translocase subunit YajC [K03210]
secA (HHA33_23775): preprotein translocase subunit SecA [K03070; EC 7.4.2.8]
ftsY (HHA33_03900): signal recognition particle-docking protein FtsY [K03110]
secB (HHA33_02880): protein-export chaperone SecB [K03071]
ffh (HHA33_08140): signal recognition particle protein [K03106; EC 3.6.5.4]

Name of this pathway: Quorum sensing - Phytobacter diazotrophicus
KEGG pathway pdz02024
Class: Cellular Processes > Cellular community - prokaryotes
